AGORA2 Eggerthella lenta DSM 11863: Aminosugar metabolism
Organism: Eggerthella lenta DSM 11863
14 reactions and 36 genes.

reaction | equation | compartment | EC | gene rule | PMID
AMANAPEr: N-acetylmannosamine 6-phosphate epimerase | N-acetyl-D-mannosamine 6-phosphate(2-) <-> N-acetyl-D-glucosamine 6-phosphate(2-) | cytosol | 5.1.3.9 | Eggerthella_lenta_DSM11863.CDS.165 or Eggerthella_lenta_DSM11863.CDS.165_CDS | -
AGDC: N-Acetylglucosamine-6-Phosphate Deacetylase | N-acetyl-D-glucosamine 6-phosphate(2-) + H2O -> Acetate + D-Glucosamine 6-phosphate | cytosol | 3.5.1.25 | Eggerthella_lenta_DSM11863.CDS.163 or Eggerthella_lenta_DSM11863.CDS.163_CDS | -
G6PDA: Glucosamine-6-Phosphate Deaminase | D-Glucosamine 6-phosphate + H2O -> D-Fructose 6-phosphate + Ammonium | cytosol | 3.5.99.6 | Eggerthella_lenta_DSM11863.CDS.162 or Eggerthella_lenta_DSM11863.CDS.162_CDS | -
GF6PTA: Glutamine-Fructose-6-Phosphate Transaminase | D-Fructose 6-phosphate + L-glutamine -> D-Glucosamine 6-phosphate + L-glutamate | cytosol | 2.6.1.16 | (Eggerthella_lenta_DSM11863.CDS.106 or Eggerthella_lenta_DSM11863.CDS.106_CDS) or (Eggerthella_lenta_DSM11863.CDS.509 or Eggerthella_lenta_DSM11863.CDS.509_CDS) | -
G4E: UDPglucosamine 4-epimerase | UDP-glucosamine <-> UDP-galactosamine | cytosol | - | Eggerthella_lenta_DSM11863.CDS.2025 or Eggerthella_lenta_DSM11863.CDS.3305 or Eggerthella_lenta_DSM11863.CDS.2025_CDS or Eggerthella_lenta_DSM11863.CDS.3305_CDS | -
UAGDP: UDP-N-Acetylglucosamine Diphosphorylase | N-Acetyl-D-glucosamine 1-phosphate + H+ + UTP -> Diphosphate + UDP-N-acetyl-alpha-D-glucosamine(2-) | cytosol | 2.7.7.23 | (Eggerthella_lenta_DSM11863.CDS.1345_CDS or Eggerthella_lenta_DSM11863.CDS.1345) and (Eggerthella_lenta_DSM11863.CDS.1345_CDS or Eggerthella_lenta_DSM11863.CDS.1345) | -
UAG2E: UDP-N-acetylglucosamine 2-epimerase | UDP-N-acetyl-alpha-D-glucosamine(2-) <-> UDP-N-acetyl-D-mannosamine | cytosol | 5.1.3.14 | Eggerthella_lenta_DSM11863.CDS.746 or Eggerthella_lenta_DSM11863.CDS.422 or Eggerthella_lenta_DSM11863.CDS.746_CDS or Eggerthella_lenta_DSM11863.CDS.2901_CDS or Eggerthella_lenta_DSM11863.CDS.2901 or Eggerthella_lenta_DSM11863.CDS.422_CDS | -
UACMAMAT: beta-1,4-N-acetylmannosaminyltransferase | UDP-N-acetyl-D-mannosamine + Undecaprenyl diphospho N-acetyl-glucosamine <-> N-Acetyl-beta-D-mannosaminyl-1,4-N-acetyl-D- glucosaminyldiphosphoundecaprenol + H+ + UDP | cytosol | 2.4.1.187 | Eggerthella_lenta_DSM11863.CDS.747_CDS or Eggerthella_lenta_DSM11863.CDS.747 or Eggerthella_lenta_DSM11863.CDS.2899_CDS or Eggerthella_lenta_DSM11863.CDS.2899 | -
UAG2EMA: UDP-N-acetyl-D-glucosamine 2-epimerase (Hydrolysis) | H2O + UDP-N-acetyl-alpha-D-glucosamine(2-) <-> N-acetyl-D-mannosamine + H+ + UDP | cytosol | 3.2.1.183, 5.1.3.14, 5.1.3.7 | Eggerthella_lenta_DSM11863.CDS.422 or Eggerthella_lenta_DSM11863.CDS.746 or Eggerthella_lenta_DSM11863.CDS.746_CDS or Eggerthella_lenta_DSM11863.CDS.2901_CDS or Eggerthella_lenta_DSM11863.CDS.422_CDS or Eggerthella_lenta_DSM11863.CDS.2901 | -
ACNAMS: N-acetylneuraminate synthase | N-acetyl-D-mannosamine + H2O + Phosphoenolpyruvate -> N-acetylneuraminate + phosphate | cytosol | 2.5.1.56, 4.1.3.19 | Eggerthella_lenta_DSM11863.CDS.2704 or Eggerthella_lenta_DSM11863.CDS.2704_CDS | -
CMPSAS: CMP Sialic Acid Synthase | N-acetylneuraminate + CTP -> CMP-N-acetyl-beta-neuraminate(2-) + Diphosphate | cytosol | 2.7.7.43 | Eggerthella_lenta_DSM11863.CDS.2703 or Eggerthella_lenta_DSM11863.CDS.2703_CDS | -
UAG4E: UDP-N-Acetylglucosamine 4-Epimerase | UDP-N-acetyl-alpha-D-glucosamine(2-) <-> UDP-N-acetyl-D-galactosamine(2-) | cytosol | 5.1.3.7 | Eggerthella_lenta_DSM11863.CDS.3305_CDS or Eggerthella_lenta_DSM11863.CDS.2025_CDS or Eggerthella_lenta_DSM11863.CDS.3305 or Eggerthella_lenta_DSM11863.CDS.2025 | -
UAGCVT_r: UDP-N-acetylglucosamine 1-carboxyvinyltransferase (EC 2.5.1.7) | Phosphoenolpyruvate + UDP-N-acetyl-alpha-D-glucosamine(2-) <-> phosphate + UDP-N-acetyl-3-O-(1-carboxyvinyl)-D-glucosamine | cytosol | 2.5.1.7 | Eggerthella_lenta_DSM11863.CDS.2631 or Eggerthella_lenta_DSM11863.CDS.2631_CDS | -
UDPGALM: UDPgalactopyranose mutase | UDP-D-galactose(2-) -> UDP-D-galacto-1,4-furanose | cytosol | 5.4.99.9 | Eggerthella_lenta_DSM11863.CDS.283 or Eggerthella_lenta_DSM11863.CDS.1498_CDS or Eggerthella_lenta_DSM11863.CDS.283_CDS or Eggerthella_lenta_DSM11863.CDS.1498 | -